EMBL GEMs Magnetospirillum marisnigri SP 1: Glutamate metabolism
Organism: Magnetospirillum marisnigri SP 1
4 reactions and 6 genes.
The model file names no subsystems; reactions are grouped by the subsystem or pathway that their identifiers have in BiGG, VMH, KEGG or MetaCyc, so a group may be only a fragment of its pathway.

reaction | equation | compartment | EC | gene rule | PMID
Glutamine synthetase | ATP + L-Glutamate + Ammonium => ADP + L-Glutamine + H+ + Phosphate | cytosol | 6.3.1.2 | WP_068493445.1 | -
Glutamate synthase  NADH2 | 2-Oxoglutarate + L-Glutamine + H+ + NADH => 2 L-Glutamate + NAD+ | cytosol | 1.4.1.14 | WP_068490651.1 and WP_068492170.1 | -
Glutamate dehydrogenase  NAD | L-Glutamate + H2O + NAD+ => 2-Oxoglutarate + H+ + NADH + Ammonium | cytosol | 1.4.1.4 | WP_068493720.1 | -
Glutamate synthase (NADPH) | 2-Oxoglutarate + L-Glutamine + H+ + NADPH => 2 L-Glutamate + NADP+ | cytosol | 1.4.1.13 | (WP_068490651.1 and WP_068490653.1) or (WP_068492129.1 and WP_068492170.1) | -